# Lipopolysaccharide biosynthesis - Moraxella bovis
KEGG pathway mboi00540
Organism: Moraxella bovis (Prokaryotes > Bacteria > other Gammaproteobacteria > Moraxella)
Derived from the reference map by orthology, which does not show that the pathway is active here.
Class: Metabolism > Glycan biosynthesis and metabolism

[KDO2-lipid A biosynthesis, Raetz pathway, LpxL-LpxM type (module M00060, partly present)]
Step 1: UDP-N-acetyl-alpha-D-glucosamine => UDP-3-O-(3-hydroxytetradecanoyl)-N-acetylglucosamine. (3R)-3-Hydroxytetradecanoyl-[acyl-carrier protein] + UDP-N-acetyl-alpha-D-glucosamine <=> Acyl-carrier protein + UDP-3-O-(3-hydroxytetradecanoyl)-N-acetylglucosamine (R04567, EC 2.3.1.129). Catalysed by UDP-N-acetylglucosamine acyltransferase: DQF64_03070.
Step 2: UDP-3-O-(3-hydroxytetradecanoyl)-N-acetylglucosamine => UDP-3-O-(3-hydroxytetradecanoyl)-D-glucosamine. UDP-3-O-(3-hydroxytetradecanoyl)-N-acetylglucosamine + H2O <=> UDP-3-O-(3-hydroxytetradecanoyl)-D-glucosamine + Acetate (R04587, EC 3.5.1.108). Catalysed by UDP-3-O-[3-hydroxymyristoyl] N-acetylglucosamine deacetylase: DQF64_02000.
Step 3: UDP-3-O-(3-hydroxytetradecanoyl)-D-glucosamine => UDP-2,3-bis(3-hydroxytetradecanoyl)glucosamine. UDP-3-O-(3-hydroxytetradecanoyl)-D-glucosamine + (3R)-3-Hydroxytetradecanoyl-[acyl-carrier protein] <=> UDP-2,3-bis(3-hydroxytetradecanoyl)glucosamine + Acyl-carrier protein (R04550, EC 2.3.1.191). Catalysed by UDP-3-O-[3-hydroxymyristoyl] glucosamine N-acyltransferase: DQF64_03060.
Step 4: UDP-2,3-bis(3-hydroxytetradecanoyl)glucosamine => Lipid X. UDP-2,3-bis(3-hydroxytetradecanoyl)glucosamine + H2O <=> UMP + Lipid X (R04549, EC 3.6.1.54). Catalysed by UDP-2,3-diacylglucosamine hydrolase: DQF64_06685.
Step 5: UDP-2,3-bis(3-hydroxytetradecanoyl)glucosamine + Lipid X => Lipid A disaccharide. UDP-2,3-bis(3-hydroxytetradecanoyl)glucosamine + Lipid X <=> UDP + Lipid A disaccharide (R04606, EC 2.4.1.182). Catalysed by lipid-A-disaccharide synthase: DQF64_03250.
Step 6: Lipid A disaccharide => 2,3,2'3'-Tetrakis(3-hydroxytetradecanoyl)-D-glucosaminyl-1,6-beta-D-glucosamine 1,4'-bisphosphate. ATP + Lipid A disaccharide <=> ADP + 2,3,2'3'-Tetrakis(3-hydroxytetradecanoyl)-D-glucosaminyl-1,6-beta-D-glucosamine 1,4'-bisphosphate (R04657, EC 2.7.1.130). Catalysed by tetraacyldisaccharide 4'-kinase: DQF64_03950.
Step 7: 2,3,2'3'-Tetrakis(3-hydroxytetradecanoyl)-D-glucosaminyl-1,6-beta-D-glucosamine 1,4'-bisphosphate => 3-Deoxy-D-manno-octulosonyl-lipid IV(A). 2,3,2'3'-Tetrakis(3-hydroxytetradecanoyl)-D-glucosaminyl-1,6-beta-D-glucosamine 1,4'-bisphosphate + CMP-3-deoxy-D-manno-octulosonate <=> 3-Deoxy-D-manno-octulosonyl-lipid IV(A) + CMP (R04658, EC 2.4.99.12). Catalysed by 3-deoxy-D-manno-octulosonic-acid transferase: DQF64_10575.
Step 8: 3-Deoxy-D-manno-octulosonyl-lipid IV(A) => KDO2-lipid IVA. 3-Deoxy-D-manno-octulosonyl-lipid IV(A) + CMP-3-deoxy-D-manno-octulosonate <=> KDO2-lipid IVA + CMP (R05074, EC 2.4.99.13). Catalysed by 3-deoxy-D-manno-octulosonic-acid transferase: DQF64_10575.
Step 9: KDO2-lipid IVA => Lauroyl-KDO2-lipid IV(A). Dodecanoyl-[acyl-carrier protein] + KDO2-lipid IVA <=> Lauroyl-KDO2-lipid IV(A) + Acyl-carrier protein (R05146, EC 2.3.1.241). Catalysed by Kdo2-lipid IVA lauroyltransferase/acyltransferase: DQF64_07200, DQF64_10165.
Step 10: Lauroyl-KDO2-lipid IV(A) => KDO2-lipid A. Reaction R05075. No gene is listed for this step.

[Further reactions]
- D-Arabinose 5-phosphate => 3-Deoxy-D-manno-octulosonate 8-phosphate. 3-Deoxy-D-manno-octulosonate 8-phosphate + Orthophosphate <=> Phosphoenolpyruvate + D-Arabinose 5-phosphate + H2O (R03254, EC 2.5.1.55). Catalysed by 2-dehydro-3-deoxyphosphooctonate aldolase (KDO 8-P synthase): DQF64_09270.
- 3-Deoxy-D-manno-octulosonate 8-phosphate => 3-Deoxy-D-manno-octulosonate. 3-Deoxy-D-manno-octulosonate 8-phosphate + H2O <=> 3-Deoxy-D-manno-octulosonate + Orthophosphate (R03350, EC 3.1.3.45). Catalysed by 3-deoxy-D-manno-octulosonate 8-phosphate phosphatase (KDO 8-P phosphatase): DQF64_08395.
- 3-Deoxy-D-manno-octulosonate => CMP-3-deoxy-D-manno-octulosonate. CTP + 3-Deoxy-D-manno-octulosonate <=> Diphosphate + CMP-3-deoxy-D-manno-octulosonate (R03351, EC 2.7.7.38). Catalysed by 3-deoxy-manno-octulosonate cytidylyltransferase (CMP-KDO synthetase): kdsB (DQF64_03960).
- Octadecanoyl-[acyl-carrier protein] + H. pylori KDO2-lipid IVA <=> Stearoyl-KDO2-lipid IVA + Acyl-carrier protein (R12193, EC 2.3.1.-). Catalysed by Kdo2-lipid IVA lauroyltransferase/acyltransferase: DQF64_07200, DQF64_10165.
- D-Arabinose 5-phosphate <=> D-Ribulose 5-phosphate (R01530, EC 5.3.1.13). Catalysed by arabinose-5-phosphate isomerase: DQF64_08400.
- 3-Deoxy-D-manno-octulosonyl-lipid IV(A) + CMP-3-deoxy-D-manno-octulosonate <=> Di[3-deoxy-D-manno-octulosonyl]-lipid IV(A) + CMP (R06285, EC 2.4.99.13). Catalysed by 3-deoxy-D-manno-octulosonic-acid transferase: DQF64_10575.
